# Ubiquinone and other terpenoid-quinone biosynthesis - Butyrivibrio proteoclasticus
KEGG pathway bpb00130
Organism: Butyrivibrio proteoclasticus (Prokaryotes > Bacteria > Clostridia > Butyrivibrio)
Derived from the reference map by orthology, which does not show that the pathway is active here.
Class: Metabolism > Metabolism of cofactors and vitamins

Ubiquinone (UQ), also called coenzyme Q, and plastoquinone (PQ) are electron carriers in oxidative phosphorylation and photosynthesis, respectively. The quinoid nucleus of ubiquinone is derived from the shikimate pathway; 4-hydroxybenzoate is directly formed from chorismate in bacteria, while it can be formed from either chorismate or tyrosine in yeast. The following biosynthesis of terpenoid moiety involves reactions of prenylation, decarboxylation, and three hydroxylations alternating with three methylations. The order of these reactions are somewhat different between bacteria and yeast. Phylloquinone (vitamin K1), menaquinone (vitamin K2), and tocopherol (vitamin E) are fat-soluble vitamins. Phylloquinone is a compound present in all photosynthetic plants serving as a cofactor for photosystem I-mediated electron transport. Menaquinone is an obligatory component of the electron-transfer pathway in bacteria.

Reactions:
- 2,3-Dimethyl-5-phytylquinol <=> gamma-Tocopherol (R07502, EC 5.5.1.24). Catalysed by tocopherol cyclase: bpr_I1006.
- 2-Methyl-6-phytylquinol <=> delta-Tocopherol (R07503, EC 5.5.1.24). Catalysed by tocopherol cyclase: bpr_I1006.
- 6-Geranylgeranyl-2,3-dimethylbenzene-1,4-diol => gamma-Tocotrienol. gamma-Tocotrienol <=> 6-Geranylgeranyl-2,3-dimethylbenzene-1,4-diol (R10624, EC 5.5.1.24). Catalysed by tocopherol cyclase: bpr_I1006.
- 6-Geranylgeranyl-2-methylbenzene-1,4-diol => delta-Tocotrienol. delta-Tocotrienol <=> 6-Geranylgeranyl-2-methylbenzene-1,4-diol (R10623, EC 5.5.1.24). Catalysed by tocopherol cyclase: bpr_I1006.
